Type IV secretion system in Desulfatibacillum aliphaticivorans AK-1

Genome GCF_000021905.1 (Thermodesulfobacteriota); 1 of 18 orthologous groups present.

- TraF, Type IV secretion/DNA transfer system protease TraF (COG4959): DALK_RS07055 (WP_012610504.1, 222 aa), DALK_RS27450 (WP_012610096.1, 277 aa)
Not found in this genome: VirB1 (COG6031), VirB2 (COG3838), VirB3 (COG3702), VirB4 (COG3451), VirB5 (COG6032), VirB6 (COG3704), VirB7 (COG6033), VirB8 (COG3736), VirB9 (COG3504), VirB10 (COG2948), VirB11 (COG0630), VirD2 (COG3843), VirD4 (COG3505), VirJ (COG3946), TrbD (COG5268), TrbF (COG3701), TrbL (COG3846)
